Pathway: Alanine, aspartate and glutamate metabolism - Candidatus Vidania fulgoroideorum
KEGG pathway vfg00250
Organism: Candidatus Vidania fulgoroideorum (Prokaryotes > Bacteria > Betaproteobacteria > Vidania)
The steps and any description are KEGG's general ones. This genome's genes are matched to them by orthology.
Only part of this genome's gene assignments is listed here.
Class: Metabolism > Amino acid metabolism

[Reactions]
- L-Glutamine => Ammonia + L-Glutamate. L-Glutamine + H2O <=> L-Glutamate + Ammonia (R00256, EC 6.3.5.5). Catalysed by carbamoyl-phosphate synthase large subunit: C9I84_076; carbamoyl-phosphate synthase small subunit: C9I84_075.
- L-Glutamine => Carbamoyl phosphate. 2 ATP + L-Glutamine + HCO3- + H2O <=> 2 ADP + Orthophosphate + L-Glutamate + Carbamoyl phosphate (R00575, EC 6.3.5.5). Catalysed by carbamoyl-phosphate synthase large subunit: C9I84_076; carbamoyl-phosphate synthase small subunit: C9I84_075.
- L-Aspartate => N-(L-Arginino)succinate. ATP + L-Citrulline + L-Aspartate <=> AMP + Diphosphate + N-(L-Arginino)succinate (R01954, EC 6.3.4.5). Catalysed by argininosuccinate synthase: C9I84_146.
- N-(L-Arginino)succinate => Fumarate. N-(L-Arginino)succinate <=> Fumarate + L-Arginine (R01086, EC 4.3.2.1). Catalysed by argininosuccinate lyase: C9I84_050.
